One subsystem of AGORA2 Bacteroides intestinalis 341 DSM 17393, a genome-scale metabolic model of Bacteroides intestinalis 341 DSM 17393, version 2.01: 6 reactions and 6 genes.

1. N-acetylglutamate synthase, EC 2.3.1.1
   Acetyl-CoA + L-glutamate -> N-acetyl-L-glutamate(2-) + CoA + H+  (cytosol)
   Genes: 471870.8.551.peg

2. Acetylornithine deacetylase, reversible, EC 3.5.1.14, 3.5.1.16
   N(2)-acetyl-L-ornithine + H2O <-> Acetate + Ornithine  (cytosol)
   Genes: 471870.8.555.peg

3. ornithine carbamoyltransferase, EC 2.1.3.3
   Carbamoyl phosphate + Ornithine <-> L-citrulline + H+ + phosphate  (cytosol)
   Genes: 471870.8.610_22.peg

4. N-acetyl-g-glutamyl-phosphate reductase, EC 1.2.1.38
   2-acetamido-5-oxopentanoate + NADP+ + phosphate <-> N-acetyl-L-gamma-glutamyl phosphate(3-) + H+ + NADPH  (cytosol)
   Genes: 471870.8.1315.peg

5. Arginase, EC 3.5.3.1
   L-arginine + H2O -> Ornithine + Urea  (cytosol)
   Genes: 471870.8.peg.3456 and 471870.8.peg.3457

6. L-Glutamate 5-Semialdehyde Dehydratase (Spontaneous)
   L-Glutamate 5-semialdehyde -> 1-Pyrroline-5-carboxylate + H2O + H+  (cytosol)

Subsystem: Urea cycle